One subsystem of Citrobacter_braakii_strain_FDAARGOS_638_strain_Not_applicable_SEED_model (emmamglass/reconstructor), a genome-scale metabolic model of Citrobacter braakii: 4 reactions and 8 genes.
The model file names no subsystems; reactions are grouped by the subsystem or pathway that their identifiers have in BiGG, VMH, KEGG or MetaCyc, so a group may be only a fragment of its pathway.

- Palmitoyl-CoA + Retinol ⇌ CoA + Retinol palmitate in the cytosol_0. Palmitoyl-CoA:retinol O-acyltransferase (EC 2.3.1.76), encoded by fig|57706.84.peg.4325 or fig|57706.84.peg.4737.
- Retinol + Acyl-CoA ⇌ CoA + H+ + Retinyl ester in the cytosol_0. Acyl-CoA:retinol O-acyltransferase (EC 2.3.1.76), encoded by fig|57706.84.peg.4325 or fig|57706.84.peg.4737.
- NAD + Retinol ⇌ NADH + H+ + Retinal in the cytosol_0. Retinol:NAD+ oxidoreductase (EC 1.1.1.1, 1.1.1.105), encoded by fig|57706.84.peg.3613 or fig|57706.84.peg.1886 or fig|57706.84.peg.3816 or fig|57706.84.peg.1134 or fig|57706.84.peg.3965 or fig|57706.84.peg.3456.
- Palmitoyl-CoA + 11-cis-Retinol ⇌ CoA + 11-cis-Retinyl palmitate in the cytosol_0. Palmitoyl-CoA:retinol O-acyltransferase (EC 2.3.1.76), encoded by fig|57706.84.peg.4325 or fig|57706.84.peg.4737.

Genes: fig|57706.84.peg.4325, fig|57706.84.peg.4737, fig|57706.84.peg.3613, fig|57706.84.peg.1886, fig|57706.84.peg.3816, fig|57706.84.peg.1134, fig|57706.84.peg.3965, fig|57706.84.peg.3456

Subsystem: Retinol metabolism